# Protein biosynthesis > ribosome biogenesis > large ribosomal subunit (LSU) > LSU proteome > component RPL32

Organism: Schrenkiella parvula
Source: MapMan bin assignment (PLAZA 5.0)

Genes assigned to this bin (2):
- Sp2g11280
- Sp7g16010

Identifier: 17.1.2.1.33
Parent bin: Protein biosynthesis > ribosome biogenesis > large ribosomal subunit (LSU) > LSU proteome
